Tyrosine, Tryptophan, and Phenylalanine Metabolism in Vibrio pacinii DSM 19139
Subsystem of EMBL GEMs Vibrio pacinii DSM 19139, a genome-scale metabolic model of Vibrio pacinii DSM 19139. It holds 19 reactions and 22 genes.
The model file names no subsystems; reactions are grouped by the subsystem or pathway that their identifiers have in BiGG, VMH, KEGG or MetaCyc, so a group may be only a fragment of its pathway.

1. 3-deoxy-D-arabino-heptulosonate 7-phosphate synthetase, EC 2.5.1.54
   D-Erythrose 4-phosphate + H2O + Phosphoenolpyruvate → 2-Dehydro-3-deoxy-D-arabino-heptonate 7-phosphate + Phosphate  (cytosol)
   Genes: WP_038173555.1 or WP_038173945.1 or WP_038174786.1

2. 3-dehydroquinate synthase, EC 4.2.3.4
   2-Dehydro-3-deoxy-D-arabino-heptonate 7-phosphate → 3-Dehydroquinate + Phosphate  (cytosol)
   Genes: WP_038175912.1

3. 3-dehydroquinate dehydratase, irreversible, EC 4.2.1.10
   3-Dehydroquinate → 3-Dehydroshikimate + H2O  (cytosol)
   Genes: WP_038175082.1

4. Shikimate dehydrogenase, EC 1.1.1.282
   3-Dehydroshikimate + H+ + NADPH ⇌ NADP+ + Shikimate  (cytosol)
   Genes: WP_038175865.1

5. Shikimate kinase, EC 2.7.1.71
   ATP + Shikimate → ADP + H+ + Shikimate 5-phosphate  (cytosol)
   Genes: WP_038175914.1

6. 3-phosphoshikimate 1-carboxyvinyltransferase, EC 2.5.1.19
   Phosphoenolpyruvate + Shikimate 5-phosphate ⇌ 5-O-(1-Carboxyvinyl)-3-phosphoshikimate + Phosphate  (cytosol)
   Genes: WP_038176922.1

7. Chorismate synthase, EC 4.2.3.5
   5-O-(1-Carboxyvinyl)-3-phosphoshikimate → Chorismate + Phosphate  (cytosol)
   Genes: WP_038177068.1

8. Anthranilate synthase, EC 4.1.3.27
   Chorismate + L-Glutamine → Anthranilate + L-Glutamate + H+ + Pyruvate  (cytosol)
   Genes: WP_038175462.1 or (WP_038172536.1 and WP_038172538.1)

9. Anthranilate phosphoribosyltransferase, EC 2.4.2.18
   Anthranilate + 5-Phospho-alpha-D-ribose 1-diphosphate → Diphosphate + N-(5-Phospho-D-ribosyl)anthranilate  (cytosol)
   Genes: WP_038172538.1 or WP_038176419.1

10. Phosphoribosylanthranilate isomerase (irreversible), EC 5.3.1.24
   N-(5-Phospho-D-ribosyl)anthranilate → 1-(2-Carboxyphenylamino)-1-deoxy-D-ribulose 5-phosphate  (cytosol)
   Genes: WP_038172539.1

11. Indole-3-glycerol-phosphate synthase, EC 4.1.1.48
   1-(2-Carboxyphenylamino)-1-deoxy-D-ribulose 5-phosphate + H+ → C'-(3-Indolyl)-glycerol 3-phosphate + CO2 + H2O  (cytosol)
   Genes: WP_038172539.1

12. Tryptophan synthase (indoleglycerol phosphate), EC 4.2.1.20
   C'-(3-Indolyl)-glycerol 3-phosphate + L-Serine → Glyceraldehyde 3-phosphate + H2O + L-Tryptophan  (cytosol)
   Genes: WP_038172542.1 and WP_038172544.1

13. Tryptophan synthase (indoleglycerol phosphate), EC 4.2.1.20
   C'-(3-Indolyl)-glycerol 3-phosphate → Glyceraldehyde 3-phosphate + Indole  (cytosol)
   Genes: WP_038172542.1 and WP_038172544.1

14. Tryptophan synthase (indole), EC 4.2.1.20
   Indole + L-Serine → H2O + L-Tryptophan  (cytosol)
   Genes: WP_038172542.1 and WP_038172544.1

15. Phenylalanine transaminase, EC 2.6.1.9
   2-Oxoglutarate + L-Phenylalanine ⇌ L-Glutamate + Phenylpyruvate  (cytosol)
   Genes: WP_038172502.1 or WP_038173051.1 or WP_038175827.1 or WP_038176648.1

16. Tyrosine transaminase, EC 2.6.1.1, 2.6.1.5, 2.6.1.57
   2-Oxoglutarate + L-Tyrosine ⇌ 3-(4-Hydroxyphenyl)pyruvate + L-Glutamate  (cytosol)
   Genes: WP_038172502.1 or WP_038173051.1 or WP_038176648.1

17. Chorismate mutase, EC 5.4.99.5
   Chorismate → Prephenate  (cytosol)
   Genes: WP_038173946.1 or WP_038173957.1

18. Prephenate dehydrogenase, EC 1.3.1.12
   NAD+ + Prephenate → 3-(4-Hydroxyphenyl)pyruvate + CO2 + NADH  (cytosol)
   Genes: WP_038173946.1

19. Prephenate dehydratase, EC 4.2.1.91
   H+ + Prephenate → CO2 + H2O + Phenylpyruvate  (cytosol)
   Genes: WP_038173957.1

Genes: WP_038172538.1, WP_038176419.1, WP_038175462.1, WP_038172536.1, WP_038173946.1, WP_038173957.1, WP_038177068.1, WP_038173555.1, WP_038173945.1, WP_038174786.1, WP_038175912.1, WP_038175082.1, WP_038172539.1, WP_038172502.1, WP_038173051.1, WP_038175827.1, WP_038176648.1, WP_038176922.1, WP_038175865.1, WP_038175914.1, WP_038172542.1, WP_038172544.1